A KEGG organism pathway
Organism: Halorubrum salinarum (Prokaryotes > Archaea > Methanobacteriota > Halorubrum)
Genes are placed on KEGG's reference pathway by orthology. The organism may not use every step.

## Reaction sequence 1 (genes listed for only part of it)
1) L-Glutamate => 4-Aminobutanoate. Reaction R00261. No gene is listed for this step.
2) 4-Aminobutanoate <=> Succinate semialdehyde. 4-Aminobutanoate + 2-Oxoglutarate <=> Succinate semialdehyde + L-Glutamate (R01648, EC 2.6.1.19). Catalysed by 4-aminobutyrate aminotransferase: HPS36_09355.
3) Succinate semialdehyde => Succinate. Succinate semialdehyde + NAD+ + H2O <=> Succinate + NADH + H+ (R00713, EC 1.2.1.16). Catalysed by succinate-semialdehyde dehydrogenase / glutarate-semialdehyde dehydrogenase: HPS36_12520. Alternatively: Succinate semialdehyde + NADP+ + H2O <=> Succinate + NADPH + H+ (R00714, EC 1.2.1.16, 1.2.1.79). Catalysed by succinate-semialdehyde dehydrogenase / glutarate-semialdehyde dehydrogenase: HPS36_12520.

## Further reactions
- Acetyl-CoA <=> Acetoacetyl-CoA. 2 Acetyl-CoA <=> CoA + Acetoacetyl-CoA (R00238, EC 2.3.1.9). Catalysed by acetyl-CoA C-acetyltransferase: HPS36_02910, HPS36_06790, HPS36_14525.
- Acetoacetyl-CoA + Acetyl-CoA => (S)-3-Hydroxy-3-methylglutaryl-CoA. (S)-3-Hydroxy-3-methylglutaryl-CoA + CoA <=> Acetyl-CoA + H2O + Acetoacetyl-CoA (R01978, EC 2.3.3.10). Catalysed by hydroxymethylglutaryl-CoA synthase: HPS36_08750.
- Propan-2-ol <=> Acetone. Propan-2-ol + NAD+ <=> Acetone + NADH + H+ (R10703, EC 1.1.1.-). Catalysed by NAD+-dependent secondary alcohol dehydrogenase Adh1: HPS36_01805.
- Succinate <=> Fumarate. Quinone + Succinate <=> Hydroquinone + Fumarate (R02164, EC 1.3.5.1). Catalysed by succinate dehydrogenase flavoprotein subunit: HPS36_07225, HPS36_09565; succinate dehydrogenase iron-sulfur subunit: HPS36_09560; succinate dehydrogenase cytochrome b subunit: sdhC (HPS36_09550); succinate dehydrogenase membrane anchor subunit: HPS36_09555.
- Pyruvate => (S)-2-Acetolactate. (S)-2-Acetolactate + CO2 <=> 2 Pyruvate (R00226, EC 2.2.1.6). Catalysed by acetolactate synthase I/II/III large subunit: ilvB (HPS36_00850), HPS36_12560; acetolactate synthase I/III small subunit: ilvN (HPS36_00845).
- Pyruvate => Acetyl-CoA. 2 Reduced ferredoxin + Acetyl-CoA + CO2 + 2 H+ <=> 2 Oxidized ferredoxin + Pyruvate + CoA (R01196, EC 1.2.7.1, 1.2.7.11). Catalysed by pyruvate ferredoxin oxidoreductase alpha subunit: HPS36_02265; pyruvate ferredoxin oxidoreductase beta subunit: HPS36_02270; 2-oxoglutarate/2-oxoacid ferredoxin oxidoreductase subunit alpha: HPS36_02415; 2-oxoglutarate/2-oxoacid ferredoxin oxidoreductase subunit beta: HPS36_02420.
- Crotonoyl-CoA <=> (S)-3-Hydroxybutanoyl-CoA. (S)-3-Hydroxybutanoyl-CoA <=> Crotonoyl-CoA + H2O (R03026, EC 4.2.1.150). Catalysed by short-chain-enoyl-CoA hydratase: HPS36_00050.
- (S)-3-Hydroxybutanoyl-CoA <=> Acetoacetyl-CoA. (S)-3-Hydroxybutanoyl-CoA + NADP+ <=> Acetoacetyl-CoA + NADPH + H+ (R01976, EC 1.1.1.157). Catalysed by 3-hydroxybutyryl-CoA dehydrogenase: HPS36_08220.
- (R)-3-Hydroxybutanoyl-CoA <=> Crotonoyl-CoA. (R)-3-Hydroxybutanoyl-CoA <=> Crotonoyl-CoA + H2O (R03027, EC 4.2.1.55). Catalysed by 3-hydroxybutyryl-CoA dehydratase: HPS36_12315.
- Succinyl-CoA <=> Succinate. Succinyl-CoA + Acetate <=> Acetyl-CoA + Succinate (R10343, EC 2.8.3.18). Catalysed by succinyl-CoA:acetate CoA-transferase: HPS36_05585.

Name of this pathway: Butanoate metabolism - Halorubrum salinarum
KEGG pathway hsai00650
Class: Metabolism > Carbohydrate metabolism
